Organism: Arabis alpina
Source: PlantRegMap
Method: promoter scan with the factor's binding motif, no further support

Genes with the motif in their promoter (325):
AALP_AA7G056500, AALP_AA1G293000, AALP_AA8G137900, AALP_AA7G250700, AALP_AA1G155500, AALP_AA6G108900, AALP_AA3G091800, AALP_AA1G182300, AALP_AAs75065U000400, AALP_AA5G293600, AALP_AA6G263500, AALP_AA2G159300, AALP_AA5G290900, AALP_AA5G132700, AALP_AA8G240600, AALP_AA4G017400, AALP_AA1G206100, AALP_AA1G212400, AALP_AA5G057700, AALP_AA3G250800, AALP_AA2G154900, AALP_AA7G093100, AALP_AA1G179200, AALP_AA8G467800, AALP_AA1G245500,
AALP_AAs58154U000100, AALP_AA7G015400, AALP_AA4G098200, AALP_AA7G099100, AALP_AA6G314900, AALP_AA2G032900, AALP_AA6G200900, AALP_AA3G158900, AALP_AA8G244800, AALP_AA3G294900, AALP_AA6G033500, AALP_AA7G149800, AALP_AAs50665U000900, AALP_AA7G117600, AALP_AAs55846U000100, AALP_AA6G270200, AALP_AA4G247000, AALP_AAs62281U000100, AALP_AA7G205100, AALP_AA8G028500, AALP_AA7G062200, AALP_AA3G047500, AALP_AA6G321400, AALP_AA8G050400, AALP_AAs40498U000800,
AALP_AA5G228900, AALP_AA5G157900, AALP_AA4G246900, AALP_AAs73382U000100, AALP_AA6G195400, AALP_AA6G110500, AALP_AA6G298500, AALP_AA7G189500, AALP_AA2G079800, AALP_AA2G137600, AALP_AAs62360U000200, AALP_AA8G339600, AALP_AA5G267600, AALP_AA5G101800, AALP_AA8G407100, AALP_AA1G215900, AALP_AA8G259500, AALP_AA6G223200, AALP_AA2G239600, AALP_AA7G180000, AALP_AAs62936U000200, MLO, AALP_AA6G129500, AALP_AA4G041400, AALP_AA6G079200,
AALP_AA1G130100, AALP_AA4G160600, AALP_AA5G042900, AALP_AA8G212900, AALP_AA6G090400, AALP_AA1G254800, AALP_AA8G500100, AALP_AA8G109100, AALP_AA3G078600, AALP_AA6G060000, AALP_AAs40745U000100, AALP_AA8G250100, AALP_AA6G188900, AALP_AA6G133800, AALP_AA1G022800, AALP_AA8G298200, AALP_AA5G220800, AALP_AA2G191600, AALP_AAs45037U000100, AALP_AA1G126500, AALP_AA3G218800, AALP_AA6G315400, AALP_AA4G013900, AALP_AAs39075U000200, AALP_AA7G263000,
AALP_AA4G211700, AALP_AA2G064100, AALP_AA3G096400, AALP_AA8G287100, AALP_AA3G288700, AALP_AA6G079300, AALP_AA5G077800, AALP_AA6G162100, AALP_AA7G126700, AALP_AA5G197600, AALP_AA7G020500, AALP_AA4G057900, AALP_AAs52045U000300, AALP_AA3G283400, AALP_AA4G189200, AALP_AA7G027400, AALP_AA3G046800, AALP_AAs45876U000100, AALP_AA8G253500, AALP_AA6G197000, AALP_AA8G154000, AALP_AA1G020100, AALP_AA7G128400, AALP_AA8G137800, AALP_AA4G269400,
AALP_AA8G466500, AALP_AA8G011700, AALP_AA3G026100, AALP_AA5G094100, AALP_AA2G129800, AALP_AA6G120100, AALP_AAs48547U000100, AALP_AA1G206600, AALP_AA3G355000, AALP_AA7G126100, AALP_AA7G199400, AALP_AA3G231500, AALP_AA2G163100, AALP_AA1G240500, AALP_AA6G344400, AALP_AA3G130600, AALP_AA6G048000, AALP_AA2G054600, AALP_AA2G003900, AALP_AA3G188300, AALP_AA3G320100, AALP_AAs40079U000100, AALP_AA8G001300, AALP_AA8G191200, AALP_AAs50814U000200,
AALP_AA5G100300, AALP_AA4G090200, AALP_AA5G176500, AALP_AA6G128000, AALP_AA8G325500, AALP_AA8G300700, AALP_AA3G023800, AALP_AAs53679U000200, AALP_AA1G133300, AALP_AA2G026500, AALP_AAs52811U000100, AALP_AA5G141300, AALP_AA3G121800, AALP_AA3G003600, AALP_AA1G318800, AALP_AA1G075900, AALP_AA7G178800, AALP_AA5G073000, AALP_AAs40079U000200, AALP_AA1G015800, AALP_AA2G062000, AALP_AAs74122U000300, AALP_AA7G030200, AALP_AAs59235U000100, AALP_AA4G044000,
AALP_AAs48236U000200, AALP_AA6G263200, AALP_AAs47561U000500, AALP_AA8G427600, AALP_AA5G040100, AALP_AA4G102000, AALP_AA2G147600, AALP_AA8G343000, AALP_AA6G226800, AALP_AA7G187800, AALP_AA6G181000, AALP_AA8G459200, AALP_AA8G177700, AALP_AA3G313200, AALP_AA6G351800, AALP_AA6G184000, AALP_AA2G060300, AALP_AA6G303800, AALP_AA4G119100, AALP_AA1G162300, AALP_AAs60715U000100, AALP_AA5G094000, AALP_AA2G018800, AALP_AA6G103100, AALP_AA5G100700,
AALP_AA3G191100, AALP_AA3G356900, AALP_AA2G017500, AALP_AA4G158600, AALP_AA8G293300, AALP_AA7G163500, AALP_AA7G047200, AALP_AAs50226U000100, AALP_AA5G248500, AALP_AA6G167300, AALP_AAs55026U000800, AALP_AA3G271400, AALP_AA6G009700, AALP_AA4G088000, AALP_AA8G261400, AALP_AA8G026600, AALP_AA5G146600, AALP_AA2G145500, AALP_AA6G283200, AALP_AA7G262900, AALP_AA8G516800, AALP_AA2G257700, AALP_AA8G163900, AALP_AA5G289300, AALP_AA4G063400,
AALP_AA4G052200, AALP_AA8G109200, AALP_AA3G151700, AALP_AA3G185900, AALP_AAs59863U000100, AALP_AAs50609U000300, AALP_AA6G133900, AALP_AA8G176500, AALP_AA2G037500, AALP_AAs38924U000200, AALP_AA3G001300, AALP_AA7G197700, AALP_AA7G189200, AALP_AAs58733U000200, AALP_AA8G500200, AALP_AAs46524U000200, AALP_AAs48547U000200, AALP_AA7G008300, AALP_AAs72681U000100, AALP_AA8G384700, AALP_AA6G271900, AALP_AA6G247100, AALP_AA3G013400, AALP_AA8G468200, AALP_AAs63807U000300,
AALP_AA7G198200, AALP_AA3G314300, AALP_AA6G264000, AALP_AAs67142U000200, AALP_AA3G120900, AALP_AAs67487U000300, AALP_AA2G085300, AALP_AA8G087800, AALP_AA7G172700, AALP_AA4G068000, AALP_AA4G008300, AALP_AA5G109600, AALP_AAs57553U000100, AALP_AAs40953U000100, AALP_AAs39993U000300, AALP_AA4G102100, AALP_AA8G390900, AALP_AA8G344900, AALP_AA4G092500, AALP_AA7G102200, AALP_AA5G204300, AALP_AA1G251400, AALP_AA1G011800, AALP_AA7G070100, AALP_AA4G114600,
AALP_AAs50814U000100, AALP_AA6G099700, AALP_AA6G209600, AALP_AA6G184300, AALP_AA7G021200, AALP_AA8G253200, AALP_AA8G152100, AALP_AA7G217500, AALP_AA7G106600, AALP_AAs39126U000100, AALP_AA6G319600, AALP_AA8G261300, AALP_AA1G128700, AALP_AA7G258000, AALP_AA6G269900, AALP_AA6G219900, AALP_AA6G038000, AALP_AA4G114700, AALP_AA3G312600, AALP_AA2G085400, AALP_AA5G158600, AALP_AA2G052700, AALP_AA8G476100, AALP_AA5G202700, AALP_AA8G483800,
AALP_AA6G188800, AALP_AA1G051900, AALP_AA4G115700, AALP_AA5G197100, AALP_AA6G101200, AALP_AA8G046000, AALP_AA6G279400, AALP_AA8G299000, AALP_AA2G057400, AALP_AAs69847U000300, AALP_AA7G148600, AALP_AA8G247200, AALP_AA7G132700, AALP_AAs51529U000100, AALP_AA3G153200, AALP_AAs58904U000500, AALP_AAs48293U000100, AALP_AA7G021100, AALP_AA8G026700, AALP_AA6G096800, AALP_AA5G057400, AALP_AA6G203400, AALP_AA5G006300, AALP_AA6G193200, AALP_AA5G192300

Regulon: AALP_AA3G240300 targets
